Pathway: Furfural degradation - Methylovorus sp. MP688
KEGG pathway mep00365
Organism: Methylovorus sp. MP688 (Prokaryotes > Bacteria > Betaproteobacteria > Methylovorus)
The steps and any description are KEGG's general ones. This genome's genes are matched to them by orthology.
Class: Metabolism > Xenobiotics biodegradation and metabolism

[Reactions]
  Furfural => 2-Furoate. Furfural + H2O + Oxygen <=> 2-Furoate + Hydrogen peroxide (R10212). Catalysed by 5-(hydroxymethyl)furfural/furfural oxidase: betA (MPQ_0130).
  5-Hydroxymethyl-2-furaldehyde => 2,5-Furandicarboxylate. 5-Hydroxymethyl-2-furaldehyde + 3 Oxygen + 2 H2O <=> 2,5-Furandicarboxylate + 3 Hydrogen peroxide (R10858, EC 1.1.3.47). Catalysed by 5-(hydroxymethyl)furfural/furfural oxidase: betA.
